Pathway: Nitrogen metabolism - Thermovirga lienii
KEGG pathway tli00910
Organism: Thermovirga lienii (Prokaryotes > Bacteria > Synergistota > Thermovirga)
Genes are placed on KEGG's reference pathway by orthology. The organism may not use every step.
Class: Metabolism > Energy metabolism

The biological process of the nitrogen cycle is a complex interplay among many microorganisms catalyzing different reactions, where nitrogen is found in various oxidation states ranging from +5 in nitrate to -3 in ammonia. The core nitrogen cycle involves four reduction pathways and two oxidation pathways. Nitrogen fixation is the process of reducing atmospheric molecular nitrogen to ammonia, a biologically useful reduced form incorporated into amino acids and other vital compounds. The ability of fixing atmospheric nitrogen by the nitrogenase enzyme complex is present in restricted prokaryotes (diazotrophs). The other reduction pathways are assimilatory nitrate reduction and dissimilatory nitrate reduction both for conversion to ammonia, and denitrification. Denitrification is a respiration in which nitrate or nitrite is reduced as a terminal electron acceptor under low oxygen or anoxic conditions, producing gaseous nitrogen compounds (N2, NO and N2O) to the atmosphere. The two oxidation pathways are nitrification and anaerobic ammonium oxidation (anammox). Nitrification is the oxidation of ammonia (NH3) with oxygen into nitrite followed by the oxidation of nitrite into nitrate. The first step is performed by ammonia-oxidizing microorganisms (e.g., Nitrosomonas and Nitrosococcus) and the second step by nitrite-oxidizing microorganisms (e.g., Nitrobacter). Anammox is a biochemical process of oxidizing ammonium (NH4+) into dinitrogen gas (N2) using nitrite as an electron acceptor. It occurs in the anammoxosome, a membrane bound compartment inside the cytoplasm, of anammox bacteria (e.g., Planctomycetes).

## Reactions
- Carbamoyl phosphate => Carbamate. ATP + Carbamate <=> ADP + Carbamoyl phosphate (R01395, EC 2.7.2.2). Catalysed by carbamate kinase: Tlie_1180.
- Ammonia => L-Glutamine. ATP + L-Glutamate + Ammonia <=> ADP + Orthophosphate + L-Glutamine (R00253, EC 6.3.1.2). Catalysed by glutamine synthetase: Tlie_1318.
- L-Glutamate <=> Ammonia. L-Glutamate + NADP+ + H2O <=> 2-Oxoglutarate + Ammonia + NADPH + H+ (R00248, EC 1.4.1.4). Catalysed by glutamate dehydrogenase (NADP+): Tlie_0822.
- Hydroxylamine => Ammonia. Ammonia + NAD+ + H2O <=> Hydroxylamine + NADH + H+ (R00143, EC 1.7.99.1). Catalysed by hydroxylamine reductase: Tlie_1634.
- 2-Nitropropane => Nitrite. Ethylnitronate + Oxygen + Reduced FMN <=> Acetaldehyde + Nitrite + FMN + H2O (R00025, EC 1.13.12.16). Catalysed by nitronate monooxygenase: Tlie_1413.

## Compounds on the reference map, across all species
Oxygen; CO2; Ammonia; L-Glutamate; Formate; L-Glutamine; Nitrite; Carbamoyl phosphate; Hydroxylamine; Nitrate; HCO3-; Formamide; Nitric oxide; Nitrogen; Nitrile; Nitrous oxide; Cyanate; Carbamate; Hydrazine; Nitroalkane

## Related pathways
- Arginine biosynthesis; Alanine, aspartate and glutamate metabolism; Cyanoamino acid metabolism; Glyoxylate and dicarboxylate metabolism; Methane metabolism; Other carbon fixation pathways
